Iron-sulfur cluster biosynthesis in Pleurotus ostreatus

Class: Cofactor biosynthesis. Proteins placed by automatic annotation (unreviewed entries).

Other members. Genes: ISU1 (PC9H_005188, A0A8H7DWS6)
